MapMan bin: RNA processing > RNA modification > mRNA methylation
Species: Davidia involucrata
Database: MapMan bin assignment (PLAZA 5.0)
Identifier: 16.5.8
Parent bin: RNA processing > RNA modification
Child terms with annotated genes: RNA processing > RNA modification > mRNA methylation > adenosine N6-methylation (9); RNA processing > RNA modification > mRNA methylation > N6-methyladenosine methylation reading (9); RNA processing > RNA modification > mRNA methylation > N6-methyladenosine demethylation (5); RNA processing > RNA modification > mRNA methylation > N6-methylated AMP degradation (3)

RNA processing > RNA modification > mRNA methylation > adenosine N6-methylation (9):
- Dinv37091
- Dinv31767
- Dinv12344
- Dinv38555
- Dinv20618
- Dinv03649
- Dinv13548
- Dinv28407
- Dinv12007

RNA processing > RNA modification > mRNA methylation > N6-methyladenosine methylation reading (9):
Dinv26493, Dinv13485, Dinv05316, Dinv07483, Dinv12625, Dinv20317, Dinv15619, Dinv19415, Dinv29540

RNA processing > RNA modification > mRNA methylation > N6-methyladenosine demethylation (5):
- Dinv32968
- Dinv11262
- Dinv33626
- Dinv24284
- Dinv40081

RNA processing > RNA modification > mRNA methylation > N6-methylated AMP degradation (3):
- Dinv17816
- Dinv13869
- Dinv20033
